Organism: Candidatus Photodesmus katoptron Akat1. Proteins placed by automatic annotation (unreviewed entries).

Sub-pathway: pyridoxal 5'-phosphate from pyridoxine 5'-phosphate
Step 1 of 1: pyridoxal 5'-phosphate synthase (EC 1.4.3.5). Genes: pdxH (O1U_0590, S3DHZ1)
  pyridoxine 5'-phosphate + O2 = pyridoxal 5'-phosphate + H2O2 [RHEA:15149]
  pyridoxamine 5'-phosphate + O2 + H2O = pyridoxal 5'-phosphate + H2O2 + NH4(+) [RHEA:15817]

Pathway: pyridoxal 5'-phosphate salvage (cofactor metabolism) in Candidatus Photodesmus katoptron Akat1.
